# Predicted complex SLC16A1-SLC25A11-SLC25A6-TIMM23
Organism: Homo sapiens
Complex Portal accession: CPX-18828

Components:
TIMM23 (Mitochondrial import inner membrane translocase subunit Tim23, UniProt O14925)
SLC25A6 (ADP/ATP translocase 3, UniProt P12236)
SLC16A1 (Monocarboxylate transporter 1, UniProt P53985)
SLC25A11 (Mitochondrial 2-oxoglutarate/malate carrier protein, UniProt Q02978)

hu.MAP: huMAP3_06760.1
Evidence: machine learning method evidence used in automatic assertion (ECO:0008004)